Glycolysis in Schleiferilactobacillus perolens DSM 12744

Class: Carbohydrate degradation. Proteins placed by automatic annotation (unreviewed entries).

Sub-pathway: D-glyceraldehyde 3-phosphate and glycerone phosphate from D-glucose
Step 2 of 4: glucose-6-phosphate isomerase (EC 5.3.1.9). Genes: pgi (FD09_GL001464, A0A0R1N215)
  alpha-D-glucose 6-phosphate = beta-D-fructose 6-phosphate [RHEA:11816]
Step 3 of 4: 6-phosphofructokinase (EC 2.7.1.11). Genes: pfkA (FD09_GL001308, A0A0R1NAR1)
  beta-D-fructose 6-phosphate + ATP = beta-D-fructose 1,6-bisphosphate + ADP + H(+) [RHEA:16109]

Sub-pathway: D-glyceraldehyde 3-phosphate from glycerone phosphate
Step 1 of 1: triose-phosphate isomerase (EC 5.3.1.1). Genes: tpiA (FD09_GL002306, A0A0R1MZF4)
  D-glyceraldehyde 3-phosphate = dihydroxyacetone phosphate [RHEA:18585]

Sub-pathway: pyruvate from D-glyceraldehyde 3-phosphate
Step 2 of 5: phosphoglycerate kinase (EC 2.7.2.3). Genes: pgk (FD09_GL002305, A0A0R1MZD3)
  (2R)-3-phosphoglycerate + ATP = (2R)-3-phospho-glyceroyl phosphate + ADP [RHEA:14801]
Step 3 of 5: phosphoglycerate mutase (2,3-diphosphoglycerate-dependent) (EC 5.4.2.11); phosphoglycerate mutase (2,3-diphosphoglycerate-independent) (EC 5.4.2.12). Genes: gpmA (FD09_GL003125, A0A0R1MVV7), gpmA (FD09_GL002924, A0A0R1MXJ4)
  (2R)-2-phosphoglycerate = (2R)-3-phosphoglycerate [RHEA:15901]
Step 4 of 5: phosphopyruvate hydratase (EC 4.2.1.11). Genes: eno (FD09_GL002307, A0A0R1MZD8), eno (FD09_GL001852, A0A0R1N0K9)
  (2R)-2-phosphoglycerate = phosphoenolpyruvate + H2O [RHEA:10164]
Step 5 of 5: pyruvate kinase (EC 2.7.1.40). Genes: FD09_GL001307 (A0A0R1N8Y7), FD09_GL001932 (A0A0R1NAC6)
  pyruvate + ATP = phosphoenolpyruvate + ADP + H(+) [RHEA:18157]
